Organism: Phytohabitans houttuyneae. Proteins placed by automatic annotation (unreviewed entries).

Sub-pathway: L-seryl-tRNA(Sec) from L-serine and tRNA(Sec)
Step 1 of 1: serine--tRNA ligase (EC 6.1.1.11). Genes: serS_1 (Phou_041410, A0A6V8KC08)
  tRNA(Ser) + L-serine + ATP = L-seryl-tRNA(Ser) + AMP + diphosphate + H(+) [RHEA:12292]
  tRNA(Sec) + L-serine + ATP = L-seryl-tRNA(Sec) + AMP + diphosphate + H(+) [RHEA:42580]

Pathway: selenocysteinyl-tRNA(Sec) biosynthesis (aminoacyl-trna biosynthesis) in Phytohabitans houttuyneae.
